Cellular respiration > oxidative phosphorylation > NADH dehydrogenase complex > non-core modules > beta subcomplex > component NDUFB1
Punica granatum, MapMan bin assignment (PLAZA 5.0)

Identifier: 2.4.1.4.2.1
Parent bin: Cellular respiration > oxidative phosphorylation > NADH dehydrogenase complex > non-core modules > beta subcomplex

Genes assigned to this bin (1):
- PGR004G2260
